EMBL GEMs Pseudoalteromonas piscicida DE2 B: NAD Metabolism
Organism: Pseudoalteromonas piscicida DE2 B
5 reactions and 3 genes.
The model file names no subsystems; reactions are grouped by the subsystem or pathway that their identifiers have in BiGG, VMH, KEGG or MetaCyc, so a group may be only a fragment of its pathway.

reaction | equation | compartment | EC | gene rule | PMID
Nicotinate-mononucleotide adenylyltransferase | ATP + Deamino-NAD+ + L-Glutamine + H2O => AMP + L-Glutamate + H+ + NAD+ + Diphosphate | cytosol | 6.3.5.1 | WP_088529490.1 | -
NMN synthetase | H+ + Nicotinamide + 5-Phospho-alpha-D-ribose 1-diphosphate => NMN + Diphosphate | cytosol | 2.4.2.12 | WP_088532106.1 | -
Nicotinamide ribonucleotide phosphohydrolase | H2O + NMN => Phosphate + N Ribosylnicotinamide C11H15N2O5 | cytosol | 3.1.3.5 | sucC | -
Nucleotide phosphatase | H+ + Nicotinate + Alpha-D-Ribose 1-phosphate => Phosphate + Nicotinate D-ribonucleoside | cytosol | 2.4.2.1 | - | -
Nicotinate D-ribonucleotide synthase (ATP) | ATP + Nicotinate D-ribonucleoside => ADP + H+ + Nicotinate D-ribonucleotide | cytosol | 2.7.1.173 | sucC | -

Genes: WP_088529490.1, sucC, WP_088532106.1